Organism: Mus musculus
Source: Rat Genome Database disease ontology annotations
Evidence codes: ISO sequence orthology

Genes annotated directly (1):
- Cc2d2a (coiled-coil and C2 domain containing 2A): ISO from OMIM; ISO from ClinVar PMID:17576681

Disease: COACH Syndrome 2
Identifier: DOID:9006277
Synonyms: COACH2
Parent terms: is a COACH syndrome
